Pathway: Biosynthesis of various antibiotics - Burkholderia semiarida
KEGG pathway bser00998
Organism: Burkholderia semiarida (Prokaryotes > Bacteria > Betaproteobacteria > Burkholderia)
The steps and any description are KEGG's general ones. This genome's genes are matched to them by orthology.
Only part of this genome's gene assignments is listed here.
Class: Metabolism > Biosynthesis of other secondary metabolites

[Reactions]
  Phosphoenolpyruvate <=> 3-Phosphonopyruvate (R00661, EC 5.4.2.9). Catalysed by phosphoenolpyruvate phosphomutase: aepX (R0290_25570).
  3-Phosphonopyruvate => Phosphonoacetaldehyde. 3-Phosphonopyruvate <=> Phosphonoacetaldehyde + CO2 (R04053, EC 4.1.1.82). Catalysed by phosphonopyruvate decarboxylase: aepY (R0290_25565).
